Pyridoxal 5'-phosphate salvage in Flaviflexus ciconiae

Class: Cofactor metabolism. Proteins placed by automatic annotation (unreviewed entries).

Sub-pathway: pyridoxal 5'-phosphate from pyridoxine 5'-phosphate
Step 1 of 1: pyridoxal 5'-phosphate synthase (EC 1.4.3.5). Genes: pdxH (EJ997_05260, A0A3Q9G3X5)
  pyridoxine 5'-phosphate + O2 = pyridoxal 5'-phosphate + H2O2 [RHEA:15149]
  pyridoxamine 5'-phosphate + O2 + H2O = pyridoxal 5'-phosphate + H2O2 + NH4(+) [RHEA:15817]
